D-alanine biosynthesis in Streptomyces genisteinicus

Class: Amino-acid biosynthesis. Proteins placed by automatic annotation (unreviewed entries).

Sub-pathway: D-alanine from L-alanine
Step 1 of 1: alanine racemase (EC 5.1.1.1). Genes: IAG43_18960 (A0A7H0HW75)
  L-alanine = D-alanine [RHEA:20249]
